Organism: Capsicum annuum
Source: MapMan bin assignment (PLAZA 5.0)

Genes assigned to this bin (1):
- CAN.G942.7

MapMan bin: Chromatin organisation > histone chaperone activities > HIRA histone chaperone complex > component HIRA
Identifier: 12.2.3.1
Parent bin: Chromatin organisation > histone chaperone activities > HIRA histone chaperone complex
